Organism: Rhizomicrobium palustre. Proteins placed by automatic annotation (unreviewed entries).

Member: aldose 1-epimerase (EC 5.1.3.3). Genes: FHS83_001700 (A0A846MZE9)
  alpha-D-glucose = beta-D-glucose [RHEA:10264]

Pathway: hexose metabolism (carbohydrate metabolism) in Rhizomicrobium palustre.
